Organism: Zea mays

Receptors in cell-cell communication lists:
A0A1D6E610: listed by PlantPhoneDB; from orthologs
A0A1D6E615: listed by PlantPhoneDB; from orthologs
A0A1D6L824: listed by PlantPhoneDB; from orthologs
A0A317YDP4: listed by PlantPhoneDB; from orthologs
A0A317YGZ7: listed by PlantPhoneDB; from orthologs
A0A3L6DCB3: listed by PlantPhoneDB; from orthologs
A0A3L6DCT9: listed by PlantPhoneDB; from orthologs
A0A3L6DIG4: listed by PlantPhoneDB; from orthologs
A0A3L6EN50: listed by PlantPhoneDB; from orthologs
A0A3L6F8V5: listed by PlantPhoneDB; from orthologs
A0A3L6FSD5: listed by PlantPhoneDB; from orthologs
A0A3L6FYS1: listed by PlantPhoneDB; from orthologs
A0A3L6FZ42: listed by PlantPhoneDB; from orthologs
A0A3L6G2Z7: listed by PlantPhoneDB; from orthologs
B4F8T7: listed by PlantPhoneDB; from orthologs
B6SYA6: listed by PlantPhoneDB; from orthologs
C0P4E2: listed by PlantPhoneDB; from orthologs
C0PH58: listed by PlantPhoneDB; from orthologs
C4J0D3: listed by PlantPhoneDB; from orthologs
LOC100191439: listed by PlantPhoneDB; from orthologs
LOC100193715: listed by PlantPhoneDB; from orthologs
LOC100281741: listed by PlantPhoneDB; from orthologs
LOC103633057: listed by PlantPhoneDB; from orthologs
LOC103639167: listed by PlantPhoneDB; from orthologs
LOC103645929: listed by PlantPhoneDB; from orthologs
LOC103646216: listed by PlantPhoneDB; from orthologs
WAK17 (Wall-associated receptor kinase 17): listed by PlantPhoneDB; from orthologs

Ligand: LOC100272368